AMP biosynthesis via salvage pathway in Geomonas terrae

Class: Purine metabolism. Proteins placed by automatic annotation (unreviewed entries).

Sub-pathway: AMP from adenine
Step 1 of 1: adenine phosphoribosyltransferase (EC 2.4.2.7). Genes: apt (E4633_15615, A0A4S1CE15)
  AMP + diphosphate = 5-phospho-alpha-D-ribose 1-diphosphate + adenine [RHEA:16609]
